Organism: Rattus norvegicus (translated from human by orthology)
Evidence: text mining, prediction, high-throughput screens or automatic expansion of pathway diagrams; not curated as such by hand

Text-mined or predicted regulation:
- Transcription factors without a cited paper, each regulates transcription of [this gene product]: A0A8I5ZMQ8, E2f4, Egr1, Ets1, Fos, Gata2, Gata3, Tfap2c [PAZAR, DoRothEA confidence D]; Ep300 [ENCODE-proximal]; Zfx [ReMap, DoRothEA confidence D]

Target: Nfyb
Identifier: A0A8I6B326